Organism: Ruegeria pomeroyi DSS-3
Source: RPOM246200Cyc 24.0 (computationally predicted pathway/genome database)

Reaction steps:
1. D-sorbitol + NAD+ => keto-D-fructose + NADH + H+ (EC 1.1.1.14)
   enzyme: sorbitol dehydrogenase, encoded by SPO_RS03010
2. keto-D-fructose => β-D-fructofuranose (spontaneous)
3. β-D-fructofuranose + ATP => H+ + β-D-fructofuranose 6-phosphate + ADP (EC 2.7.1.4)
   enzyme: carbohydrate kinase, encoded by SPO_RS21220

Genes (2): SPO_RS03010, SPO_RS21220

The pathway described above is: D-sorbitol degradation I

Identifier: PWY-4101
Synonyms: sorbitol utilization
Pathway class: Alditol Degradation
Linked pathways: β-D-fructofuranose 6-phosphate -> glycolysis I (from glucose 6-phosphate)
Evidence: computational
